D-alanine biosynthesis in Flavimobilis marinus

Class: Amino-acid biosynthesis. Proteins placed by automatic annotation (unreviewed entries).

Sub-pathway: D-alanine from L-alanine
Step 1 of 1: alanine racemase (EC 5.1.1.1). Genes: SAMN04488035_0460 (A0A1I2D957)
  L-alanine = D-alanine [RHEA:20249]
